EMBL GEMs Lentzea guizhouensis DHS C013: Aromatic Acid Breakdown
Organism: Lentzea guizhouensis DHS C013
3 reactions and 3 genes.
The model file names no subsystems; reactions are grouped by the subsystem or pathway that their identifiers have in BiGG, VMH, KEGG or MetaCyc, so a group may be only a fragment of its pathway.

1. HPA permease (3HOXPACt2pp)
   H+ [periplasm] + 3 Hydroxyphenylacetic acid [periplasm] -> H+ [cytosol] + 3 Hydroxyphenylacetic acid [cytosol]
   Genes: WP_065915564.1 or WP_065920533.1

2. HPA monooxygenase (3HPAOX), EC 1.14.14.9
   H+ + Nicotinamide adenine dinucleotide - reduced + O2 + 3 Hydroxyphenylacetic acid -> H2O + Nicotinamide adenine dinucleotide + 3-4-Dihydroxyphenylacetate  (cytosol)

3. Phenylacetic acid transport via outer membrane porin (PACt1)
   Phenylacetic acid [extracellular space] <-> Phenylacetic acid [periplasm]
   Genes: WP_065916324.1